# Peroxisome - Corynebacterium maris
KEGG pathway cmd04146
Organism: Corynebacterium maris (Prokaryotes > Bacteria > Actinomycetota > Corynebacterium)
Derived from the reference map by orthology, which does not show that the pathway is active here.
Class: Cellular Processes > Transport and catabolism

[Genes]
- B841_02045: long-chain-fatty-acid--CoA ligase [K01897; EC 6.2.1.3]
- B841_09780: acyl-CoA synthetase [K01897; EC 6.2.1.3]
- B841_03600: NADH pyrophosphatase [K03426; EC 3.6.1.22]
- B841_03085: isocitrate dehydrogenase [K00031; EC 1.1.1.42]
- B841_01325: catalase [K03781; EC 1.11.1.6]
- B841_01475: catalase [K03781; EC 1.11.1.6]
- B841_04880: superoxide dismutase [K04565; EC 1.15.1.1]
- B841_12155: Superoxide dismutase [K04564; EC 1.15.1.1]
